Carbon fixation in photosynthetic organisms - Amylibacter sp. IMCC11727
KEGG pathway amyl00710
Organism: Amylibacter sp. IMCC11727 (Prokaryotes > Bacteria > Alphaproteobacteria > Amylibacter)
Derived from the reference map by orthology, which does not show that the pathway is active here.
Only part of this genome's gene assignments is listed here.
Class: Metabolism > Energy metabolism

CAM (Crassulacean acid metabolism), light (module M00169, complete in this genome):
1. (S)-Malate <=> Pyruvate + CO2. (S)-Malate + NADP+ <=> Pyruvate + CO2 + NADPH + H+ (R00216, EC 1.1.1.40). Catalysed by malate dehydrogenase (oxaloacetate-decarboxylating)(NADP+): QBD29_01210.
2. Pyruvate => Phosphoenolpyruvate. ATP + Pyruvate + Orthophosphate <=> AMP + Phosphoenolpyruvate + Diphosphate (R00206, EC 2.7.9.1). Catalysed by pyruvate, orthophosphate dikinase: QBD29_12165.

Reductive pentose phosphate cycle (Calvin cycle) (module M00165, partly present):
1. CO2 + D-Ribulose 1,5-bisphosphate => 3-Phospho-D-glycerate. Reaction R00024.
2. 3-Phospho-D-glycerate => 3-Phospho-D-glyceroyl phosphate. ATP + 3-Phospho-D-glycerate <=> ADP + 3-Phospho-D-glyceroyl phosphate (R01512, EC 2.7.2.3). Catalysed by phosphoglycerate kinase: QBD29_10585.
3. 3-Phospho-D-glyceroyl phosphate => D-Glyceraldehyde 3-phosphate. D-Glyceraldehyde 3-phosphate + Orthophosphate + NAD+ <=> 3-Phospho-D-glyceroyl phosphate + NADH + H+ (R01061, EC 1.2.1.12). Catalysed by glyceraldehyde 3-phosphate dehydrogenase (phosphorylating): QBD29_06530, gap (QBD29_10580), gap (QBD29_16175).
4. D-Glyceraldehyde 3-phosphate <=> Glycerone phosphate (R01015, EC 5.3.1.1). Catalysed by triosephosphate isomerase (TIM): tpiA (QBD29_11190).
5. D-Glyceraldehyde 3-phosphate + Glycerone phosphate => D-Fructose 1,6-bisphosphate. D-Fructose 1,6-bisphosphate <=> Glycerone phosphate + D-Glyceraldehyde 3-phosphate (R01068, EC 4.1.2.13). Catalysed by fructose-bisphosphate aldolase, class I: QBD29_10590.
6. D-Fructose 1,6-bisphosphate => D-Fructose 6-phosphate. D-Fructose 1,6-bisphosphate + H2O <=> D-Fructose 6-phosphate + Orthophosphate (R00762, EC 3.1.3.11). Catalysed by fructose-1,6-bisphosphatase II / sedoheptulose-1,7-bisphosphatase: glpX (QBD29_04540).
7. D-Fructose 6-phosphate + D-Glyceraldehyde 3-phosphate <=> D-Erythrose 4-phosphate + D-Xylulose 5-phosphate (R01067, EC 2.2.1.1). Catalysed by transketolase: tkt (QBD29_10575).
8. D-Erythrose 4-phosphate + Glycerone phosphate => Sedoheptulose 1,7-bisphosphate. Sedoheptulose 1,7-bisphosphate <=> Glycerone phosphate + D-Erythrose 4-phosphate (R01829, EC 4.1.2.13). Catalysed by fructose-bisphosphate aldolase, class I: QBD29_10590.
9. From the product of step 7: D-Erythrose 4-phosphate + D-Fructose 6-phosphate => Sedoheptulose 7-phosphate + D-Glyceraldehyde 3-phosphate. Sedoheptulose 7-phosphate + D-Glyceraldehyde 3-phosphate <=> D-Erythrose 4-phosphate + D-Fructose 6-phosphate (R08575, EC 2.2.1.2). Catalysed by transaldolase: fsa (QBD29_03745).
10. From the product of step 8: Sedoheptulose 1,7-bisphosphate => Sedoheptulose 7-phosphate. Sedoheptulose 1,7-bisphosphate + H2O <=> Sedoheptulose 7-phosphate + Orthophosphate (R01845, EC 3.1.3.11, 3.1.3.37). Catalysed by fructose-1,6-bisphosphatase II / sedoheptulose-1,7-bisphosphatase: glpX.
11. Sedoheptulose 7-phosphate + D-Glyceraldehyde 3-phosphate <=> D-Ribose 5-phosphate + D-Xylulose 5-phosphate (R01641, EC 2.2.1.1). Catalysed by transketolase: tkt.
12. D-Ribose 5-phosphate <=> D-Ribulose 5-phosphate (R01056, EC 5.3.1.6). Catalysed by ribose 5-phosphate isomerase A: rpiA (QBD29_10650).
13. From the product of step 11: D-Xylulose 5-phosphate => D-Ribulose 5-phosphate. D-Ribulose 5-phosphate <=> D-Xylulose 5-phosphate (R01529, EC 5.1.3.1). Catalysed by ribulose-phosphate 3-epimerase: rpe (QBD29_09590).
14. D-Ribulose 5-phosphate => D-Ribulose 1,5-bisphosphate. Reaction R01523.

Further reactions:
* Oxaloacetate => (S)-Malate. (S)-Malate + NAD+ <=> Oxaloacetate + NADH + H+ (R00342, EC 1.1.1.37). Catalysed by malate dehydrogenase: mdh (QBD29_06830).
* Oxaloacetate => Phosphoenolpyruvate. ATP + Oxaloacetate <=> ADP + Phosphoenolpyruvate + CO2 (R00341, EC 4.1.1.49). Catalysed by phosphoenolpyruvate carboxykinase (ATP): QBD29_15200.

Modules complete in this genome:
* CAM (Crassulacean acid metabolism), light (M00169)
